Organism: Vibrio algicola. Proteins placed by automatic annotation (unreviewed entries).

Member: ureidoglycolate lyase (EC 4.3.2.3). Genes: allA (GFB47_12615, A0A5Q0TMJ9)
  (S)-ureidoglycolate = urea + glyoxylate [RHEA:11304]

Pathway: (S)-allantoin degradation (nitrogen metabolism) in Vibrio algicola.
